# Znf608
Organism: Mus musculus (translated from human by orthology)
Identifier: Q56A10
Protein name: Zinc finger protein 608

Regulation collected from pathway and interaction resources:
1. Atm (Serine-protein kinase ATM) acts on Znf608 [SPIKE; PMID 17525332]
2. Foxp3 (Forkhead box protein P3) regulates transcription of Znf608 [HTRIdb; PMID 20554955]